Pathway: Folate transport and metabolism - Gallibacterium anatis
KEGG pathway gan04981
Organism: Gallibacterium anatis (Prokaryotes > Bacteria > other Gammaproteobacteria > Gallibacterium)
Genes are placed on KEGG's reference pathway by orthology. The organism may not use every step.
Class: Organismal Systems > Digestive system

[Genes]
* UMN179_00839: putative ligase [K01934; EC 6.3.3.2]
* UMN179_01397: dihydrofolate reductase [K00287; EC 1.5.1.3]
* UMN179_00690: serine hydroxymethyltransferase [K00600; EC 2.1.2.1]
* UMN179_01735: thymidylate synthase [K00560; EC 2.1.1.45]
